# Protein translocation > chloroplast > thylakoid membrane Tat translocation system > component cpTatC

Organism: Utricularia gibba
Source: MapMan bin assignment (PLAZA 5.0)

Genes assigned to this bin (1):
- unitig_8.g3988

Identifier: 23.1.6.1
Parent bin: Protein translocation > chloroplast > thylakoid membrane Tat translocation system
